# Streptomycin biosynthesis - Candidatus Brocadia sp. Ega_18-Q3-R5-49_MAXAC.112v2
KEGG pathway broc00521
Organism: Candidatus Brocadia sp. Ega_18-Q3-R5-49_MAXAC.112v2 (Prokaryotes > Bacteria > Planctomycetota > Brocadia)
Derived from the reference map by orthology, which does not show that the pathway is active here.
Class: Metabolism > Biosynthesis of other secondary metabolites

Streptomycin is an aminocyclitol-aminoglycoside antibiotic produced by Streptomyces griseus. Streptomycin consists of aminocyclitol (streptidine), 6-deoxyhexose (streptose), and N-methyl-L-glucosamine moieties, which are formed by independent biosynthetic pathways. All of the moieties are derived from D-glucose. The streptidine moiety is synthesized via myo-inositol, which is then oxidized at C-1 and transaminated to give scyllo-inosamine. After phosphorylation, the compound is transamidinated by arginine. The same procedure is repeated at the C-3 position. The streptose moiety is made from D-glucose via a dTDP-glucose pathway. The exact biosynthetic route for the N-methyl-L-glucosamine moiety is unknown, though the biosynthetic gene cluster have been proposed.

dTDP-L-Rha biosynthesis, Glc-1P => dTDP-L-Rha (module M00793, complete in this genome):
Step 1: D-Glucose 1-phosphate => dTDP-glucose. dTTP + D-Glucose 1-phosphate <=> Diphosphate + dTDP-glucose (R02328, EC 2.7.7.24). Catalysed by glucose-1-phosphate thymidylyltransferase: rfbA (IPI25_13025); UDP-N-acetylglucosamine diphosphorylase / glucose-1-phosphate thymidylyltransferase / UDP-N-acetylgalactosamine diphosphorylase / glucosamine-1-phosphate N-acetyltransferase / galactosamine-1-phosphate N-acetyltransferase: IPI25_07910.
Step 2: dTDP-glucose => dTDP-4-oxo-6-deoxy-D-glucose. dTDP-glucose <=> dTDP-4-oxo-6-deoxy-D-glucose + H2O (R06513, EC 4.2.1.46). Catalysed by dTDP-glucose 4,6-dehydratase: rfbB (IPI25_04365), IPI25_11245.
Step 3: dTDP-4-oxo-6-deoxy-D-glucose <=> dTDP-4-dehydro-beta-L-rhamnose (R06514, EC 5.1.3.13). Catalysed by dTDP-4-dehydrorhamnose 3,5-epimerase: rfbC (IPI25_05935), rfbC (IPI25_13020).
Step 4: dTDP-4-dehydro-beta-L-rhamnose => dTDP-L-rhamnose. dTDP-L-rhamnose + NADP+ <=> dTDP-4-dehydro-beta-L-rhamnose + NADPH + H+ (R02777, EC 1.1.1.133). Catalysed by dTDP-4-dehydrorhamnose reductase: IPI25_00890, IPI25_12995, rfbD (IPI25_14450).

Further reactions:
- 1D-myo-Inositol 3-phosphate => myo-Inositol. 1D-myo-Inositol 3-phosphate + H2O <=> myo-Inositol + Orthophosphate (R01187, EC 3.1.3.25). Catalysed by myo-inositol-1(or 4)-monophosphatase: IPI25_02390.
- D-Glucose => D-Glucose 6-phosphate. ATP + D-Glucose <=> ADP + D-Glucose 6-phosphate (R00299, EC 2.7.1.2). Catalysed by glucokinase: IPI25_11145.

Other genes on the map:
- IPI25_01105: NAD(P)-dependent oxidoreductase
- IPI25_05920: dTDP-glucose pyrophosphorylase

Modules complete in this genome:
- dTDP-L-Rha biosynthesis, Glc-1P => dTDP-L-Rha (M00793)
